Pentose phosphate pathway in Caecibacter massiliensis DSM 100188
Subsystem of AGORA2 Caecibacter massiliensis DSM 100188, a genome-scale metabolic model of Caecibacter massiliensis DSM 100188, version 2.01. It holds 17 reactions and 21 genes.

- 2-Dehydro-3-deoxy-D-gluconate 6-phosphate <=> Glyceraldehyde 3-phosphate + Pyruvate in the cytosol. 2-dehydro-3-deoxy-D-gluconate-6-phosphate (EC 4.1.2.14), encoded by BQ2660_RS03795. MetaNetX MNXR55318.
- 2-deoxy-D-ribose 5-phosphate(2-) <=> Acetaldehyde + Glyceraldehyde 3-phosphate in the cytosol. 2-Deoxy-D-ribose-5-phosphate acetaldehyde-lyase (EC 4.1.2.4), encoded by BQ2660_RS08945. MetaNetX MNXR50871.
- Glyceraldehyde 3-phosphate + Sedoheptulose 7-phosphate <=> D-Erythrose 4-phosphate + D-Fructose 6-phosphate in the cytosol. Transaldolase (EC 2.2.1.2), no gene assigned. KEGG R01827; MetaNetX MNXR104715.
- Sedoheptulose 1,7-bisphosphate <=> Dihydroxyacetone phosphate + D-Erythrose 4-phosphate in the cytosol. Sedoheptulose 1,7-bisphosphate D-glyceraldehyde-3-phosphate-lyase (EC 4.1.2.13), encoded by BQ2660_RS09980 or BQ2660_RS01600. MetaNetX MNXR2186.
- D-Erythrose 4-phosphate + D-xylulose 5-phosphate(2-) <=> D-Fructose 6-phosphate + Glyceraldehyde 3-phosphate in the cytosol. Transketolase (EC 2.2.1.1), encoded by (BQ2660_RS06920 or BQ2660_RS04690 or BQ2660_RS01650) or (BQ2660_RS06915 or BQ2660_RS01655 or BQ2660_RS04685). KEGG R01830; MetaNetX MNXR104869.
- alpha-D-Ribose 5-phosphate + D-xylulose 5-phosphate(2-) <=> Glyceraldehyde 3-phosphate + Sedoheptulose 7-phosphate in the cytosol. Transketolase (EC 2.2.1.1), encoded by (BQ2660_RS06920 or BQ2660_RS01650 or BQ2660_RS04690) or (BQ2660_RS01655 or BQ2660_RS06915 or BQ2660_RS04685). MetaNetX MNXR104868.
- ATP + Sedoheptulose 7-phosphate => ADP + H+ + Sedoheptulose 1,7-bisphosphate in the cytosol. ATPSedoheptulose 7-phosphate 1-phosphotransferase (EC 2.7.1.11), encoded by BQ2660_RS10505 or BQ2660_RS06940. MetaNetX MNXR4174.
- ATP + D-gluconate => 6-Phospho-D-gluconate + ADP + H+ in the cytosol. gluconokinase (EC 2.7.1.12), encoded by BQ2660_RS11450. Rhea 19436; KEGG R01737; MetaNetX MNXR100390.
- 6-Phospho-D-gluconate + NADP+ => CO2 + NADPH + D-ribulose 5-phosphate(2-) in the cytosol. Phosphogluconate Dehydrogenase (EC 1.1.1.351, 1.1.1.44), encoded by BQ2660_RS11455 or BQ2660_RS11455. Rhea 10119; KEGG R01528; MetaNetX MNXR100389.
- D-ribulose 5-phosphate(2-) <=> D-xylulose 5-phosphate(2-) in the cytosol. Ribulose 5-Phosphate 3-Epimerase (EC 5.1.3.1), encoded by BQ2660_RS00315. KEGG R01529; MetaNetX MNXR104083.
- phosphate + D-xylulose 5-phosphate(2-) => Acetyl phosphate + Glyceraldehyde 3-phosphate + H2O in the cytosol. D-Xylulose 5-phosphate D-glyceraldehyde-3-phosphate-lyase (EC 4.1.2.22), encoded by BQ2660_RS07010. MetaNetX MNXR79509.
- alpha-D-Ribose 5-phosphate <=> D-ribulose 5-phosphate(2-) in the cytosol. Ribose-5-Phosphate Isomerase (EC 5.3.1.6), encoded by BQ2660_RS00720. MetaNetX MNXR104084.
- 6-Phospho-D-gluconate + NAD+ => CO2 + NADH + D-ribulose 5-phosphate(2-) in the cytosol. phosphogluconate dehydrogenase, NAD-dependent, encoded by BQ2660_RS11455. MetaNetX MNXR22552.
- alpha-D-Ribose 1-phosphate <=> alpha-D-Ribose 5-phosphate in the cytosol. Phosphopentomutase (EC 5.4.2.-, 5.4.2.2, 5.4.2.7), encoded by BQ2660_RS01260. MetaNetX MNXR103115.
- ATP + alpha-D-Ribose 5-phosphate <=> AMP + H+ + 5-Phospho-alpha-D-ribose 1-diphosphate in the cytosol. Phosphoribosylpyrophosphate Synthetase (EC 2.7.6.1), encoded by BQ2660_RS04420. MetaNetX MNXR103215.
- ATP + D-xylulose => ADP + H+ + D-xylulose 5-phosphate(2-) in the cytosol. Xylulokinase (EC 2.7.1.17), encoded by BQ2660_RS10375 or BQ2660_RS07490. KEGG R01639; MetaNetX MNXR105255.
- 2-Deoxy-D-ribose 1-phosphate <=> 2-deoxy-D-ribose 5-phosphate(2-) in the cytosol. 2-Deoxy-D-Ribose 1-Phosphate 1, 5-Phosphomutase Ec:5.4.2.7, encoded by BQ2660_RS01260. MetaNetX MNXR4396.

Genes: BQ2660_RS08945, BQ2660_RS03795, BQ2660_RS09980, BQ2660_RS01600, BQ2660_RS11455, BQ2660_RS11450, BQ2660_RS10505, BQ2660_RS06940, BQ2660_RS01260, BQ2660_RS04420, BQ2660_RS00315, BQ2660_RS00720, BQ2660_RS06920, BQ2660_RS01650, BQ2660_RS04690, BQ2660_RS01655, BQ2660_RS06915, BQ2660_RS04685, BQ2660_RS07010, BQ2660_RS10375, BQ2660_RS07490